Propanoate degradation in Devosia ginsengisoli

Class: Organic acid metabolism. Proteins placed by automatic annotation (unreviewed entries).

Member: methylisocitrate lyase (EC 4.1.3.30). Genes: prpB (FPZ08_05475, A0A5B8LQE2)
  (2S,3R)-3-hydroxybutane-1,2,3-tricarboxylate = pyruvate + succinate [RHEA:16809]
